Organism: Poecilia latipinna. Proteins placed by automatic annotation (unreviewed entries).

Sub-pathway: alpha-D-mannose 1-phosphate from D-fructose 6-phosphate
Step 1 of 2: mannose-6-phosphate isomerase (EC 5.3.1.8). Genes: ENSPLAG00000006863.1 (A0A3B3TUZ5)
  D-mannose 6-phosphate = D-fructose 6-phosphate [RHEA:12356]
Step 2 of 2: phosphomannomutase (EC 5.4.2.8). Genes: ENSPLAG00000013134.1 (A0A3B3VLD9), ENSPLAG00000017536.1 (A0A3B3VR50)
  alpha-D-mannose 1-phosphate = D-mannose 6-phosphate [RHEA:11140]

Not placed at a step:
Other members. Genes: ENSPLAG00000023860.1 (A0A3B3W3J7)

Pathway: GDP-alpha-D-mannose biosynthesis (nucleotide-sugar biosynthesis) in Poecilia latipinna.
